L-lysine degradation via saccharopine pathway in Novosphingobium sediminis

Class: Amino-acid degradation. Proteins placed by automatic annotation (unreviewed entries).

Sub-pathway: glutaryl-CoA from L-lysine
Step 6 of 6: dihydrolipoyllysine-residue succinyltransferase (EC 2.3.1.61). Genes: sucB (NSE01_08840, A0A512AH86)
  N(6)-[(R)-dihydrolipoyl]-L-lysyl-[protein] + succinyl-CoA = N(6)-[(R)-S(8)-succinyldihydrolipoyl]-L-lysyl-[protein] + CoA [RHEA:15213]
